# Pentose and glucuronate interconversions - Acidihalobacter aeolianus
KEGG pathway aaeo00040
Organism: Acidihalobacter aeolianus (Prokaryotes > Bacteria > other Gammaproteobacteria > Acidihalobacter)
Genes are placed on KEGG's reference pathway by orthology. The organism may not use every step.
Class: Metabolism > Carbohydrate metabolism

## Reactions
  UDP-glucose <=> UDP-glucuronate. UDP-glucose + H2O + 2 NAD+ <=> UDP-glucuronate + 2 NADH + 2 H+ (R00286, EC 1.1.1.22). Catalysed by UDPglucose 6-dehydrogenase: BJI67_08780, BJI67_08790, BJI67_11560.
  D-Glucose 1-phosphate => UDP-glucose. UTP + D-Glucose 1-phosphate <=> Diphosphate + UDP-glucose (R00289, EC 2.7.7.9). Catalysed by UTP--glucose-1-phosphate uridylyltransferase: BJI67_09095.
  D-Ribulose 5-phosphate <=> D-Xylulose 5-phosphate (R01529, EC 5.1.3.1). Catalysed by ribulose-phosphate 3-epimerase: BJI67_14195.
  D-Ribulose <=> D-Ribulose 5-phosphate. ATP + D-Ribulose <=> ADP + D-Ribulose 5-phosphate (R01526, EC 2.7.1.47). Catalysed by D-ribulokinase: BJI67_06375.
